Carbohydrate-active enzymes of one genome, by CAZy family (locus or protein name [GenBank protein]).
Glycoside Hydrolases (GH) in 32 proteins; GlycosylTransferases (GT) in 22 proteins; Polysaccharide Lyases (PL) in 3 proteins; Carbohydrate Esterases (CE) in 2 proteins; Carbohydrate-Binding Modules (CBM) in 4 proteins

GH1 (9): ACG3JJ_03755 [XIJ89638.1]; ACG3JJ_03395 [XIJ89570.1]; ACG3JJ_07380 [XIJ88444.1]; ACG3JJ_09145 [XIJ88774.1]; ACG3JJ_07490 [XIJ88465.1]; ACG3JJ_07510 [XIJ88468.1]; ACG3JJ_07235 [XIJ88417.1]; ACG3JJ_07125 [XIJ88396.1]; ACG3JJ_07525 [XIJ88471.1]
GH4 (1): ACG3JJ_07660 [XIJ88498.1]
GH13 (4): ACG3JJ_02500 (TreC) [XIJ89401.1]; ACG3JJ_00335 [XIJ89032.1]; ACG3JJ_05850 [XIJ88157.1]; ACG3JJ_09090 [XIJ88764.1]
GH23 (1): ACG3JJ_07315 [XIJ88431.1]
GH25 (1): ACG3JJ_08745 [XIJ88697.1]
GH32 (2): ACG3JJ_03550 [XIJ89600.1]; ACG3JJ_03725 [XIJ89634.1]
GH35 (1): ACG3JJ_08550 [XIJ88664.1]
GH38 (1): ACG3JJ_04620 [XIJ89791.1]
GH73 (3): ACG3JJ_07825 [XIJ88527.1]; ACG3JJ_03925 [XIJ89669.1]; ACG3JJ_07830 [XIJ88528.1]
GH77 (1): ACG3JJ_05875 (MalQ) [XIJ88162.1]
GH84 (1): ACG3JJ_04635 [XIJ89794.1]
GH88 (1): ACG3JJ_04915 [XIJ89843.1]
GH92 (1): ACG3JJ_04640 [XIJ89795.1]
GH125 (1): ACG3JJ_04625 [XIJ89792.1]
GH170 (1): ACG3JJ_09110 [XIJ88768.1]
GHnc (1): ACG3JJ_02050 [XIJ89318.1]
GT2 (5): ACG3JJ_08090 [XIJ88577.1]; ACG3JJ_08130 [XIJ88585.1]; ACG3JJ_07675 [XIJ88500.1]; ACG3JJ_02850 [XIJ89466.1]; ACG3JJ_06395 [XIJ88259.1]
GT4 (8): ACG3JJ_07880 (fragment) [XIJ88537.1]; ACG3JJ_09085 [XIJ88763.1]; ACG3JJ_06390 [XIJ88258.1]; ACG3JJ_07875 (fragment) [XIJ88536.1]; ACG3JJ_09080 [XIJ88762.1]; ACG3JJ_08115 [XIJ88582.1]; ACG3JJ_08135 (Cps2T) [XIJ88586.1]; ACG3JJ_06385 [XIJ88257.1]
GT5 (1): ACG3JJ_08295 (GlgA) [XIJ88617.1]
GT8 (1): ACG3JJ_07890 (fragment) [XIJ88539.1]
GT28 (1): ACG3JJ_05150 [XIJ89886.1]
GT35 (2): ACG3JJ_08290 [XIJ88616.1]; ACG3JJ_05880 (GlgP) [XIJ88163.1]
GT51 (3): ACG3JJ_04385 (Pbp1A) [XIJ89758.1]; ACG3JJ_02660 (Pbp2A) [XIJ89431.1]; ACG3JJ_01285 (Pbp1B) [XIJ89209.1]
GT119 (1): ACG3JJ_08465 [XIJ88650.1]
PL12 (2): ACG3JJ_04935 (fragment) [XIJ89847.1]; ACG3JJ_04940 (fragment) [XIJ89848.1]
CE4 (1): ACG3JJ_05560 [XIJ88104.1]
CE9 (1): ACG3JJ_04220 (NagA) [XIJ89725.1]
CBM41+CBM48+GH13 (1): ACG3JJ_08315 (PulA) [XIJ88621.1]
CBM48+GH13 (1): ACG3JJ_08310 (GlgB) [XIJ88620.1]
CBM70+PL8 (1): ACG3JJ_04950 [XIJ89850.1]

The entry described above is Streptococcus parauberis DB-M5.